# LOC101500468 targets

Organism: Cicer arietinum
Source: PlantRegMap
Method: promoter motif matches that lie in conserved elements or pass the FunTFBS conservation filter

Targets with a functional binding site (FunTFBS) (258):
HP3, LOC101488301, LOC101488353, LOC101488363, LOC101488441, LOC101488517, LOC101488621, LOC101488883, LOC101489072, LOC101489292, LOC101489342, LOC101489566, LOC101489573, LOC101489627, LOC101489733, LOC101490139, LOC101490259, LOC101490289, LOC101490573, LOC101490739, LOC101490808, LOC101490954, LOC101490966, LOC101491032, LOC101491215,
LOC101491279, LOC101491343, LOC101491846, LOC101491856, LOC101492096, LOC101492288, LOC101492419, LOC101492541, LOC101492555, LOC101492573, LOC101493105, LOC101493167, LOC101493406, LOC101493436, LOC101493494, LOC101493635, LOC101494487, LOC101494601, LOC101494733, LOC101494794, LOC101495133, LOC101495216, LOC101495246, LOC101495280, LOC101495499,
LOC101495582, LOC101495834, LOC101496090, LOC101496094, LOC101496219, LOC101496233, LOC101496365, LOC101496409, LOC101496450, LOC101496984, LOC101496989, LOC101497037, LOC101497088, LOC101497098, LOC101497210, LOC101497222, LOC101497315, LOC101497382, LOC101497422, LOC101497487, LOC101497624, LOC101497666, LOC101497886, LOC101498285, LOC101498342,
LOC101498485, LOC101498759, LOC101498969, LOC101499135, LOC101499774, LOC101499821, LOC101499903, LOC101499953, LOC101500032, LOC101500118, LOC101500127, LOC101500176, LOC101500329, LOC101500479, LOC101500648, LOC101500691, LOC101500767, LOC101500969, LOC101501192, LOC101501301, LOC101501666, LOC101501832, LOC101501834, LOC101502054, LOC101502312,
LOC101502372, LOC101502386, LOC101502490, LOC101502696, LOC101502724, LOC101502896, LOC101503102, LOC101503268, LOC101503444, LOC101503493, LOC101503495, LOC101503498, LOC101503595, LOC101503746, LOC101504048, LOC101504264, LOC101504278, LOC101504344, LOC101504371, LOC101504404, LOC101504405, LOC101504589, LOC101504639, LOC101504748, LOC101504786,
LOC101504824, LOC101505098, LOC101505163, LOC101505168, LOC101505220, LOC101505413, LOC101505494, LOC101505526, LOC101505535, LOC101505624, LOC101505640, LOC101505670, LOC101506052, LOC101506059, LOC101506146, LOC101506157, LOC101506215, LOC101506294, LOC101506321, LOC101506424, LOC101506487, LOC101506529, LOC101506642, LOC101506676, LOC101506688,
LOC101506742, LOC101506857, LOC101506965, LOC101507176, LOC101507260, LOC101507366, LOC101507409, LOC101507492, LOC101507556, LOC101507612, LOC101507647, LOC101507685, LOC101507851, LOC101508023, LOC101508419, LOC101508710, LOC101508722, LOC101508816, LOC101508883, LOC101509018, LOC101509049, LOC101509129, LOC101509226, LOC101509241, LOC101509278,
LOC101509325, LOC101509536, LOC101509680, LOC101509720, LOC101509748, LOC101509750, LOC101509763, LOC101509788, LOC101510114, LOC101510201, LOC101510390, LOC101510772, LOC101510934, LOC101511021, LOC101511024, LOC101511132, LOC101511166, LOC101511298, LOC101511321, LOC101511502, LOC101511642, LOC101511706, LOC101511755, LOC101512002, LOC101512161,
LOC101512516, LOC101512637, LOC101512669, LOC101512699, LOC101512723, LOC101512849, LOC101513159, LOC101513233, LOC101513357, LOC101513365, LOC101513442, LOC101513569, LOC101513585, LOC101513687, LOC101513757, LOC101513765, LOC101513767, LOC101513864, LOC101513896, LOC101513913, LOC101513976, LOC101514374, LOC101514408, LOC101514451, LOC101514575,
LOC101514793, LOC101514864, LOC101515279, LOC101515472, LOC101515711, LOC101515776, LOC105851123, LOC105851348, LOC105851625, LOC105851626, LOC105851696, LOC105851842, LOC105851863, LOC105851913, LOC105852154, LOC105852230, LOC105852305, LOC105852313, LOC105852321, LOC105852380, LOC105852413, LOC105852522, LOC105852584, LOC105852844, LOC105852884,
LOC105852952, LOC105853069, LOC105853133, TRNAD-GUC, TRNAK-UUU, TRNAM-CAU, TRNAS-GCU, TRNAV-AAC

Targets with a motif in a conserved element (387):
LOC101490408 LOC101507434 LOC105852764 LOC105851086 LOC101506730 LOC101507835 LOC101508867 LOC101513868 LOC101489254 LOC105852838 LOC101495599 LOC101500285 LOC101500159 LOC105852296 LOC101498708 LOC101505367 LOC101491063 LOC101492759 LOC101502359 LOC101490992 LOC101496074 LOC101501982 LOC101504249 LOC101502150 LOC101501285
LOC101490399 LOC101508075 LOC105852837 LOC101499031 LOC101489193 LOC101515391 LOC101506648 TRNAN-GUU LOC101506387 LOC101500379 LOC101498512 LOC101512171 LOC101505866 LOC101512294 LOC101515261 LOC101505193 LOC101494956 LOC101498992 LOC101503126 LOC101494313 LOC101505628 LOC101498299 LOC101502887 LOC101491655 LOC101507599
LOC101515737 LOC101511571 LOC101509220 LOC105852014 LOC101510174 LOC101489772 LOC101488533 LOC101498917 LOC101510721 LOC101507683 LOC101498148 LOC101500469 LOC101489595 LOC101511301 LOC105851804 LOC105851350 TRNAE-CUC LOC101491379 LOC101499910 LOC101499922 LOC101507618 LOC101495160 LOC101504196 LOC101510059 LOC101508426
trnI-GAU LOC101493465 LOC101509534 LOC101513189 LOC101511952 LOC101509095 LOC101513213 LOC101495927 LOC101492333 LOC101490189 TRNAY-GUA LOC101508472 LOC101510958 trnR-ACG LOC101514667 LOC101510771 LOC101495135 LOC101501811 LOC101502107 LOC101491222 LOC101495628 LOC101515454 LOC105852854 LOC101505154 LOC101506546
LOC101506669 LOC101506597 LOC101501532 LOC101494238 LOC101502501 LOC101504477 LOC101512288 LOC101513341 TRNAQ-UUG LOC101512129 LOC101513876 LOC101489642 LOC101501795 LOC101493587 LOC105852857 LOC101507415 LOC101509500 LOC101513892 LOC101508685 LOC101492549 LOC101506062 psbC LOC101498579 LOC101514475 LOC101510944
LOC101496737 LOC101495522 LOC101507375 LOC101488755 LOC101494664 LOC101499450 LOC101488788 LOC101495214 LOC101506612 LOC105851250 LOC101512331 LOC105852294 LOC101494695 LOC101489781 LOC101512478 LOC101492692 LOC101514218 LOC101495207 LOC105851161 LOC101489831 LOC101494824 LOC101500251 LOC101495306 LOC101512397 LOC101509939
LOC101511905 LOC101490705 LOC101500628 LOC105852840 LOC101505052 LOC101490202 LOC101514376 LOC101488907 LOC105851145 LOC101502970 LOC101497019 LOC101511490 LOC101504894 LOC105851429 LOC101503386 LOC101497236 LOC101502637 LOC101500525 LOC101508550 LOC101490835 LOC101496567 LOC101499173 LOC101490326 LOC101501151 LOC101509843
LOC101514011 LOC101515152 LOC101494865 LOC105851902 LOC101497257 LOC101511210 LOC101496360 LOC101503778 LOC101496288 LOC101490171 LOC101496427 LOC101492401 LOC101513217 NAC5 LOC101494846 LOC101510591 LOC101514069 LOC101509449 TRNAP-UGG LOC101497418 LOC101489217 LOC101509544 LOC101508712 LOC101495136 LOC101494586
LOC101505792 LOC101510757 LOC101503140 LOC101505470 LOC101494933 LOC101505343 LOC101500803 LOC101509951 LOC101504178 LOC101500008 LOC101491023 LOC101495669 LOC101508025 LOC101503142 LOC101495790 LOC101512551 LOC101502554 LOC101492251 LOC101514189 LOC101515761 LOC105851833 LOC101493955 LOC101494576 LOC101488854 LOC101490730
LOC101506798 LOC101508361 LOC105851060 LOC101503383 LOC101511934 LOC101490659 LOC101495346 LOC101515063 LOC101512075 LOC101502497 LOC101511226 LOC101490517 LOC101492903 LOC101495670 TRNAW-CCA LOC101498776 LOC105852372 LOC101501156 LOC101504896 LOC101490765 LOC101499661 LOC101503928 LOC101506518 LOC101514480 LOC105852666
LOC101501512 LOC101492550 LOC101498757 LOC101513988 LOC101509320 LOC101505372 LOC101515708 LOC101489018 LOC101502682 LOC101488659 LOC101512651 petA LOC101501663 LOC105852674 LOC101498035 LOC105851231 LOC101501561 LOC101511015 LOC101490237 LOC101500515 LOC101496856 LOC101503700 LOC101510056 LOC101499896 LOC101502242
LOC101498321 LOC101506594 LOC105851218 LOC101494614 LOC105852843 LOC101500907 LOC101512983 LOC101493485 LOC101493917 LOC101495317 LOC101497241 LOC101509197 LOC101515029 LOC101492979 LOC101493207 LOC101513866 LOC101506694 LOC101505248 LOC101491491 LOC105851647 LOC101492519 LOC101494174 LOC101513263 LOC105851254 LOC101507998
LOC101504716 LOC101504872 LOC101505371 TRNAT-AGU LOC101493218 LOC101507532 LOC101512189 LOC101492904 LOC101501021 LOC101501056 LOC101500550 LOC101494835 LOC101495407 LOC101503743 TRNAP-AGG LOC101505976 CYP73 LOC101514139 LOC101491838 LOC101501911 rps19 LOC101499074 LOC101491269 TRNAR-ACG LOC101495896
LOC101514911 LOC101502416 rps12 CiarC_r003 LOC101505520 LOC101513399 LOC101494932 LOC101510700 CiarC_r004 LOC101507809 LOC101493733 LOC101498624 LOC101498636 LOC101504587 LOC101492649 LOC101507112 LOC101491155 LOC101506895 LOC105851814 LOC101496875 LOC101492520 LOC101513120 LOC105851522 LOC101493023 LOC101494698
LOC101505725 LOC101495208 LOC101492352 LOC101492944 LOC101493737 LOC101508208 TRNAT-CGU LOC101489379 LOC101492947 LOC101492165 LOC101490099 LOC101508861 LOC101499883 LOC101512254 LOC101489022 LOC101501132 LOC101488792 trnN-GUU LOC101514900 LOC101500354 LOC101494376 LOC101500923 LOC105852280 LOC101490811 LOC101512420
LOC101494847 LOC101505338 LOC101495286 LOC101495612 LOC101501463 LOC101497655 LOC101512134 LOC101496352 TRNAP-CGG LOC101502397 LOC101503411 LOC105851651

Product: uncharacterized LOC101500468
